Organism: Rattus norvegicus (translated from human by orthology)

Regulation collected from pathway and interaction resources:
1. A0A0G2JSI8 regulates transcription of [this gene product] [HTRIdb; PMID 20610535]

Target: Kansl1l
Identifier: D3ZZY7